# Taurine and hypotaurine metabolism - Trichoderma atroviride
KEGG pathway tatv00430
Organism: Trichoderma atroviride (Eukaryotes > Fungi > Ascomycetes > Sordariomycetes)
Genes are placed on KEGG's reference pathway by orthology. The organism may not use every step.
Class: Metabolism > Metabolism of other amino acids

Reactions
* Acetyl phosphate <=> Acetate. ATP + Acetate <=> ADP + Acetyl phosphate (R00315, EC 2.7.2.1). Catalysed by acetate kinase: TrAtP1_003923 (25782003).
* L-Cysteine => 3-Sulfino-L-alanine. L-Cysteine + Oxygen <=> 3-Sulfino-L-alanine (R00893, EC 1.13.11.20). Catalysed by cysteine dioxygenase: TrAtP1_001394 (25778974).
* L-Cysteate => Taurine. L-Cysteate <=> Taurine + CO2 (R01682, EC 4.1.1.15). Catalysed by glutamate decarboxylase: TrAtP1_008405 (25775530), TrAtP1_009403 (25778793).
* L-Glutamate => 2-Oxoglutarate. L-Glutamate + NAD+ + H2O <=> 2-Oxoglutarate + Ammonia + NADH + H+ (R00243, EC 1.4.1.2). Catalysed by glutamate dehydrogenase: TrAtP1_005457 (25777378).
* Taurine => 5-L-Glutamyl-taurine. (5-L-Glutamyl)-peptide + Taurine <=> Peptide + 5-L-Glutamyl-taurine (R01687, EC 2.3.2.2). Catalysed by gamma-glutamyltranspeptidase / glutathione hydrolase: TrAtP1_010682 (25778351), TrAtP1_005072 (25785339), TrAtP1_003739 (25786093), TrAtP1_007089 (90960075).
* 3-Sulfino-L-alanine => Hypotaurine. 3-Sulfino-L-alanine <=> Hypotaurine + CO2 (R02466, EC 4.1.1.15). Catalysed by glutamate decarboxylase: TrAtP1_008405, TrAtP1_009403.
* Hypotaurine => Taurine. Hypotaurine + NADPH + H+ + Oxygen <=> Taurine + NADP+ + H2O (R12959, EC 1.8.1.-). Catalysed by dimethylaniline monooxygenase (N-oxide forming) / hypotaurine monooxygenase: TrAtP1_001950 (25775490), TrAtP1_010665 (25786533).
